# Riboflavin metabolism - Agrobacterium larrymoorei
KEGG pathway alf00740
Organism: Agrobacterium larrymoorei (Prokaryotes > Bacteria > Alphaproteobacteria > Agrobacterium)
Projected from a reference pathway through KEGG orthologs, so not all of it need apply to this organism.
Class: Metabolism > Metabolism of cofactors and vitamins

[Riboflavin biosynthesis, plants and bacteria, GTP => riboflavin/FMN/FAD (module M00125, partly present)]
1. GTP => 2,5-Diamino-6-(5-phospho-D-ribosylamino)pyrimidin-4(3H)-one. GTP + 4 H2O <=> Formate + 2,5-Diamino-6-(5-phospho-D-ribosylamino)pyrimidin-4(3H)-one + 2 Orthophosphate (R00425, EC 3.5.4.25). Catalysed by GTP cyclohydrolase II: ribA (CFBP5473_15665); 3,4-dihydroxy 2-butanone 4-phosphate synthase / GTP cyclohydrolase II: ribB (CFBP5473_24460), ribB (CFBP5473_11915).
2. 2,5-Diamino-6-(5-phospho-D-ribosylamino)pyrimidin-4(3H)-one => 5-Amino-6-(5'-phosphoribosylamino)uracil. 2,5-Diamino-6-(5-phospho-D-ribosylamino)pyrimidin-4(3H)-one + H2O <=> 5-Amino-6-(5'-phosphoribosylamino)uracil + Ammonia (R03459, EC 3.5.4.26). Catalysed by diaminohydroxyphosphoribosylaminopyrimidine deaminase / 5-amino-6-(5-phosphoribosylamino)uracil reductase: ribD (CFBP5473_20690), CFBP5473_15690.
3. 5-Amino-6-(5'-phosphoribosylamino)uracil => 5-Amino-6-(5'-phospho-D-ribitylamino)uracil. 5-Amino-6-(5'-phospho-D-ribitylamino)uracil + NADP+ <=> 5-Amino-6-(5'-phosphoribosylamino)uracil + NADPH + H+ (R03458, EC 1.1.1.193). Catalysed by diaminohydroxyphosphoribosylaminopyrimidine deaminase / 5-amino-6-(5-phosphoribosylamino)uracil reductase: ribD, CFBP5473_15690.
4. 5-Amino-6-(5'-phospho-D-ribitylamino)uracil => 5-Amino-6-(1-D-ribitylamino)uracil. Reaction R07280. No gene is listed for this step.
5. New starting compound: D-Ribulose 5-phosphate => L-3,4-Dihydroxybutan-2-one 4-phosphate. D-Ribulose 5-phosphate <=> L-3,4-Dihydroxybutan-2-one 4-phosphate + Formate (R07281, EC 4.1.99.12). Catalysed by 3,4-dihydroxy 2-butanone 4-phosphate synthase: ribB, ribB (CFBP5473_20150); 3,4-dihydroxy 2-butanone 4-phosphate synthase / GTP cyclohydrolase II: ribB.
6. 5-Amino-6-(1-D-ribitylamino)uracil + L-3,4-Dihydroxybutan-2-one 4-phosphate => 6,7-Dimethyl-8-(D-ribityl)lumazine. 5-Amino-6-(1-D-ribitylamino)uracil + L-3,4-Dihydroxybutan-2-one 4-phosphate <=> 6,7-Dimethyl-8-(D-ribityl)lumazine + 2 H2O + Orthophosphate (R04457, EC 2.5.1.78). Catalysed by 6,7-dimethyl-8-ribityllumazine synthase: CFBP5473_20705.
7. 6,7-Dimethyl-8-(D-ribityl)lumazine => Riboflavin. 2 6,7-Dimethyl-8-(D-ribityl)lumazine <=> Riboflavin + 5-Amino-6-(1-D-ribitylamino)uracil (R00066, EC 2.5.1.9). Catalysed by riboflavin synthase: CFBP5473_20695.
8. Riboflavin => FMN. ATP + Riboflavin <=> ADP + FMN (R00549, EC 2.7.1.26). Catalysed by riboflavin kinase / FMN adenylyltransferase: CFBP5473_12370.
9. FMN => FAD. ATP + FMN <=> Diphosphate + FAD (R00161, EC 2.7.7.2). Catalysed by riboflavin kinase / FMN adenylyltransferase: CFBP5473_12370.

[Further reactions]
  Reduced FMN => Dimethylbenzimidazole. Reduced FMN + Oxygen <=> Dimethylbenzimidazole + D-Erythrose 4-phosphate + H2O (R09083, EC 1.13.11.79). Catalysed by 5,6-dimethylbenzimidazole synthase: bluB (CFBP5473_08565).
  FMN => Reduced FMN. Reduced FMN + NADP+ <=> FMN + NADPH + H+ (R05706, EC 1.5.1.38). Catalysed by FMN reductase: msuE (CFBP5473_23050), msuE (CFBP5473_22500).
  Prenol => Dimethylallyl phosphate. Prenol + ATP <=> Dimethylallyl phosphate + ADP (R12897, EC 2.7.1.-). Catalysed by hydroxyethylthiazole kinase: CFBP5473_19920.
